Organism: Paludicola MB14-C6, genome GCF_030908625.1 (Clostridia); 1 of 1 orthologous groups of one pathway present.

- Eda, 2-keto-3-deoxy-6-phosphogluconate aldolase (COG0800; EC 4.1.2.14): RBG61_RS00960 (WP_307944753.1, 206 aa)

Pathway or system: Entner-Doudoroff pathway.
